Hexose metabolism in Weissella diestrammenae

Class: Carbohydrate metabolism. Proteins placed by automatic annotation (unreviewed entries).

Member: maltose epimerase (EC 5.1.3.21). Genes: H9L19_01940 (A0A7G9T6D6)
  alpha-maltose = beta-maltose [RHEA:21228]
